Cellular respiration > glycolysis > cytosolic glycolysis > glyceraldehyde 3-phosphate dehydrogenase activities
Arabidopsis thaliana, MapMan bin assignment (MapMan store resource 532)

Identifier: 2.1.1.4
Parent bin: Cellular respiration > glycolysis > cytosolic glycolysis
Child terms with annotated genes: Cellular respiration > glycolysis > cytosolic glycolysis > glyceraldehyde 3-phosphate dehydrogenase activities > NAD-dependent glyceraldehyde 3-phosphate dehydrogenase (2); Cellular respiration > glycolysis > cytosolic glycolysis > glyceraldehyde 3-phosphate dehydrogenase activities > NADP-dependent glyceraldehyde 3-phosphate dehydrogenase (1)

Cellular respiration > glycolysis > cytosolic glycolysis > glyceraldehyde 3-phosphate dehydrogenase activities > NAD-dependent glyceraldehyde 3-phosphate dehydrogenase (2):
GAPC1 GAPC2

Cellular respiration > glycolysis > cytosolic glycolysis > glyceraldehyde 3-phosphate dehydrogenase activities > NADP-dependent glyceraldehyde 3-phosphate dehydrogenase (1):
ALDH11A3
